Menaquinone biosynthesis in Ferroglobus placidus DSM 10642

Genome GCF_000025505.1 (Euryarchaeota); 5 of 12 orthologous groups present.

- MenH, 2-succinyl-6-hydroxy-2,4-cyclohexadiene-1-carboxylate synthase (COG0596; EC 4.2.99.20): FERP_RS03210 (WP_012965161.1, 245 aa), FERP_RS04530 (WP_012965416.1, 262 aa), FERP_RS06585 (WP_012965820.1, 251 aa)
  5-enolpyruvoyl-6-hydroxy-2-succinyl-cyclohex-3-ene-1-carboxylate = (1R,6R)-6-hydroxy-2-succinyl-cyclohexa-2,4-diene-1-carboxylate + pyruvate
- MenE/FadK, O-succinylbenzoic acid-CoA ligase (COG0318; EC 6.2.1.26): FERP_RS00410 (WP_012964621.1, 547 aa), FERP_RS05215 (WP_012965549.1, 552 aa), FERP_RS07375 (WP_012965978.1, 540 aa), FERP_RS07815 (WP_012966056.1, 534 aa), FERP_RS08385 (WP_048086570.1, 536 aa), FERP_RS11215 (WP_012966703.1, 566 aa)
  2-succinylbenzoate + ATP + CoA = 2-succinylbenzoyl-CoA + AMP + diphosphate
- FadM, 1,4-dihydroxy-2-naphthoyl-CoA hydrolase (COG0824; EC 3.1.2.28): FERP_RS07295 (WP_012965960.1, 127 aa), FERP_RS10090 (WP_012966485.1, 133 aa)
  1,4-dihydroxy-2-naphthoyl-CoA + H2O = 1,4-dihydroxy-2-naphthoate + CoA + H(+)
- MqnA, Chorismate dehydratase (COG1427; EC 4.2.1.151): FERP_RS09505 (WP_012966372.1, 242 aa)
  chorismate = 3-[(1-carboxyvinyl)-oxy]benzoate + H2O
- MqnD, 1,4-dihydroxy-6-naphtoate synthase (COG2107; EC 4.1.-.-): FERP_RS11480 (WP_012966755.1, 270 aa)
Not found in this genome: MenF (COG1169), MenD (COG1165), MenC (COG1441), MenB (COG0447), MenA (COG1575), Add (COG1816), MtnN (COG0775)
